Ubiquinone and other terpenoid-quinone biosynthesis - Pseudohalocynthiibacter aestuariivivens
KEGG pathway paed00130
Organism: Pseudohalocynthiibacter aestuariivivens (Prokaryotes > Bacteria > Alphaproteobacteria > Pseudohalocynthiibacter)
Projected from a reference pathway through KEGG orthologs, so not all of it need apply to this organism.
Class: Metabolism > Metabolism of cofactors and vitamins

Ubiquinone (UQ), also called coenzyme Q, and plastoquinone (PQ) are electron carriers in oxidative phosphorylation and photosynthesis, respectively. The quinoid nucleus of ubiquinone is derived from the shikimate pathway; 4-hydroxybenzoate is directly formed from chorismate in bacteria, while it can be formed from either chorismate or tyrosine in yeast. The following biosynthesis of terpenoid moiety involves reactions of prenylation, decarboxylation, and three hydroxylations alternating with three methylations. The order of these reactions are somewhat different between bacteria and yeast. Phylloquinone (vitamin K1), menaquinone (vitamin K2), and tocopherol (vitamin E) are fat-soluble vitamins. Phylloquinone is a compound present in all photosynthetic plants serving as a cofactor for photosystem I-mediated electron transport. Menaquinone is an obligatory component of the electron-transfer pathway in bacteria.

## Ubiquinone biosynthesis, prokaryotes, chorismate (+ polyprenyl-PP) => ubiquinol (module M00117, partly present)
Step 1: Chorismate <=> 4-Hydroxybenzoate. Reaction R01302. No gene is listed for this step.
Step 2: 4-Hydroxybenzoate + all-trans-Polyprenyl diphosphate => 4-Hydroxy-3-polyprenylbenzoate. all-trans-Polyprenyl diphosphate + 4-Hydroxybenzoate <=> 4-Hydroxy-3-polyprenylbenzoate + Diphosphate (R05000, EC 2.5.1.39). Catalysed by 4-hydroxybenzoate polyprenyltransferase: G5B38_09800.
Step 3: 4-Hydroxy-3-polyprenylbenzoate => 2-Polyprenylphenol. 2-Polyprenylphenol + CO2 <=> 4-Hydroxy-3-polyprenylbenzoate (R04985, EC 4.1.1.98). Catalysed by flavin prenyltransferase: G5B38_19420, G5B38_20580, G5B38_21390.
Step 4: 2-Polyprenylphenol => 2-Polyprenyl-6-hydroxyphenol. Reaction R08768. No gene is listed for this step.
Step 5: 2-Polyprenyl-6-hydroxyphenol => 2-Polyprenyl-6-methoxyphenol. 2-Polyprenyl-6-hydroxyphenol + S-Adenosyl-L-methionine <=> 2-Polyprenyl-6-methoxyphenol + S-Adenosyl-L-homocysteine (R08769, EC 2.1.1.222). Catalysed by 2-polyprenyl-6-hydroxyphenyl methylase / 3-demethylubiquinone-9 3-methyltransferase: ubiG (G5B38_11635).
Step 6: 2-Polyprenyl-6-methoxyphenol => 2-Methoxy-6-all-trans-polyprenyl-1,4-benzoquinol. 2-Polyprenyl-6-methoxyphenol + Oxygen <=> 2-Methoxy-6-all-trans-polyprenyl-1,4-benzoquinol + H2O (R12658, EC 1.14.13.-). Catalysed by 2-octaprenyl-6-methoxyphenol hydroxylase: G5B38_08920, G5B38_09570.
Step 7: 2-Methoxy-6-all-trans-polyprenyl-1,4-benzoquinol => 5-Methoxy-2-methyl-3-(all-trans-polyprenyl)benzene-1,4-diol. S-Adenosyl-L-methionine + 2-Methoxy-6-all-trans-polyprenyl-1,4-benzoquinol <=> S-Adenosyl-L-homocysteine + 5-Methoxy-2-methyl-3-(all-trans-polyprenyl)benzene-1,4-diol (R09737, EC 2.1.1.201). Catalysed by demethylmenaquinone methyltransferase / 2-methoxy-6-polyprenyl-1,4-benzoquinol methylase: ubiE (G5B38_09675).
Step 8: 5-Methoxy-2-methyl-3-(all-trans-polyprenyl)benzene-1,4-diol => 3-Demethylubiquinol. Reaction R12067. No gene is listed for this step.
Step 9: 3-Demethylubiquinol => Ubiquinol. S-Adenosyl-L-methionine + 3-Demethylubiquinol <=> S-Adenosyl-L-homocysteine + Ubiquinol (R12657, EC 2.1.1.64). Catalysed by 2-polyprenyl-6-hydroxyphenyl methylase / 3-demethylubiquinone-9 3-methyltransferase: ubiG.

## Further reactions
* Demethylmenaquinol => Menaquinol. Demethylmenaquinol + S-Adenosyl-L-methionine <=> Menaquinol + S-Adenosyl-L-homocysteine (R09736, EC 2.1.1.163). Catalysed by demethylmenaquinone methyltransferase / 2-methoxy-6-polyprenyl-1,4-benzoquinol methylase: ubiE.
* Phylloquinone => Phylloquinol. Phylloquinone + NADH + H+ <=> Phylloquinol + NAD+ (R03816, EC 1.6.5.2). Catalysed by NAD(P)H dehydrogenase (quinone): G5B38_15835; NAD(P)H dehydrogenase (quinone): G5B38_09370.
* Menaquinone => Menaquinol. Menaquinone + H+ + NADH <=> Menaquinol + NAD+ (R02964, EC 1.6.5.2). Catalysed by NAD(P)H dehydrogenase (quinone): G5B38_15835; NAD(P)H dehydrogenase (quinone): G5B38_09370.
* 3-(4-Hydroxyphenyl)pyruvate => Homogentisate. 3-(4-Hydroxyphenyl)pyruvate + Oxygen <=> Homogentisate + CO2 (R02521, EC 1.13.11.27). Catalysed by 4-hydroxyphenylpyruvate dioxygenase: hppD (G5B38_18100).
* 2-Polyprenyl-6-methoxyphenol + Oxygen <=> 2-Polyprenyl-6-methoxy-1,4-benzoquinone + H2O (R08773, EC 1.14.13.-). Catalysed by 2-octaprenyl-6-methoxyphenol hydroxylase: G5B38_08920, G5B38_09570.
* 2-Polyprenyl-6-methoxy-1,4-benzoquinone + S-Adenosyl-L-methionine <=> 2-Polyprenyl-3-methyl-6-methoxy-1,4-benzoquinone + S-Adenosyl-L-homocysteine (R08774). Catalysed by demethylmenaquinone methyltransferase / 2-methoxy-6-polyprenyl-1,4-benzoquinol methylase: ubiE.
